# Non-homologous end-joining - Rhodococcus jostii
KEGG pathway rha03450
Organism: Rhodococcus jostii (Prokaryotes > Bacteria > Actinomycetota > Rhodococcus)
Genes are placed on KEGG's reference pathway by orthology. The organism may not use every step.
Class: Genetic Information Processing > Replication and repair

## Genes
RHA1_ro07202: DNA binding protein, Ku-like [K10979]
RHA1_ro05048: DNA ligase (ATP) [K01971; EC 6.5.1.1]
RHA1_ro00015: possible DNA-ligase (ATP), C-terminal [K01971; EC 6.5.1.1]
RHA1_ro00237: possible DNA ligase (ATP), C-terminal [K01971; EC 6.5.1.1]
RHA1_ro11122: probable DNA ligase [K01971; EC 6.5.1.1]
RHA1_ro11147: ATP-dependent DNA ligase [K01971; EC 6.5.1.1]
